Organism: Halobacillus karajensis. Proteins placed by automatic annotation (unreviewed entries).

Member: purine-nucleoside phosphorylase (EC 2.4.2.1). Genes: punA (BN983_00085, A0A024P173)
  a purine 2'-deoxy-D-ribonucleoside + phosphate = a purine nucleobase + 2-deoxy-alpha-D-ribose 1-phosphate [RHEA:36431]

Pathway: purine nucleoside salvage (purine metabolism) in Halobacillus karajensis.
